Path2Models BMID000000141635: Isoquinoline alkaloid biosynthesis
Organism: Strongylocentrotus purpuratus
6 reactions and 10 genes.
The model assigns no subsystems; reactions are grouped by the KEGG pathway of their KEGG reaction, so a group may be only a fragment of its pathway. Arrows are two-way because the pipeline did not curate directions.

1. L-tyrosine:2-oxoglutarate aminotransferase, EC 2.6.1.1, 2.6.1.5, 2.6.1.57, 2.6.1.9
   2-oxoglutarate + L-tyrosine zwitterion ⇌ 3-(4-hydroxyphenyl)pyruvate + L-glutamate  (intracellular)
   Genes: tat or got1 or got2

2. L-Tyrosine:oxygen oxidoreductase (deaminating), EC 1.4.3.2
   H(+) + H2O + dioxygen + L-tyrosine zwitterion ⇌ H(+) + NH4(+) + 3-(4-hydroxyphenyl)pyruvate + hydrogen peroxide  (intracellular)
   Genes: got1 or tat or got2

3. 4-(2-Aminoethyl)-1,2-benzenediol:oxygen oxidoreductase(deaminating)(flavin-containing), EC 1.4.3.21, 1.4.3.4, 1.4.3.6, 1.4.9.2
   H2O + dopamine + dioxygen ⇌ 3,4-dihydroxyphenylacetaldehyde + NH4(+) + hydrogen peroxide  (intracellular)
   Genes: LOC583484 or LOC590013 or LOC590198

4. L-tyrosine carboxy-lyase (tyramine-forming), EC 4.1.1.25, 4.1.1.28
   H(+) + L-tyrosine zwitterion ⇌ CO(2) + tyramine  (intracellular)
   Genes: LOC577767 or LOC593847 or LOC757080 or LOC593847

5. 3,4-Dihydroxy-L-phenylalanine carboxy-lyase, EC 4.1.1.25, 4.1.1.28
   H(+) + L-dopa zwitterion ⇌ CO(2) + dopamine  (intracellular)
   Genes: LOC577767 or LOC593847 or LOC757080 or LOC593847

6. 1,2-Benzenediol:oxygen oxidoreductase, EC 1.10.3.1, 1.14.18.1
   dioxygen + 2 L-tyrosine zwitterion ⇌ 2 L-dopa zwitterion  (intracellular)
   Genes: th